galactose degradation I (Leloir pathway)

Organism: Zea mays
Source: MaizeCyc Gramene table (computationally predicted pathway/genome database)

Steps:
1. UDP-α-D-galactose <=> UDP-α-D-glucose (EC 5.1.3.2; UDPGLUCEPIM-RXN)
   enzyme: UDP-glucose 4-epimerase, encoded by GBWI-53495, GBWI-50771, GBWI-52738, GBWI-83918, GBWI-83917, GBWI-64444, GBWI-51654, GBWI-80610, GBWI-86093, GBWI-64445, GBWI-68129, GBWI-59559, GBWI-58225, GBWI-77757, GBWI-68734, GBWI-85825, GBWI-53401, GBWI-59753, GBWI-53069, GBWI-83296, GBWI-83691, GBWI-64447, GBWI-74390, GBWI-58875, GBWI-59560, GBWI-86092, GBWI-80688, GBWI-83439
   enzyme: UDP-glucuronate 4-epimerase, encoded by GBWI-69806, GBWI-68577, GBWI-71460, GBWI-53590, GBWI-59635, GBWI-85501, GBWI-83121, GBWI-51382
   enzyme: UDP-glucuronate decarboxylase, encoded by GBWI-87314, GBWI-85699, GBWI-53496, GBWI-59423, GBWI-50844, GBWI-83295
   follows step 4
2. β-D-galactopyranose => α-D-galactopyranose (EC 5.1.3.3; ALDOSE1EPIM-RXN)
   enzyme: aldose 1-epimerase, encoded by GBWI-58885
   enzyme: Aldose 1-epimerase, encoded by GBWI-88092, GBWI-50164, GBWI-78660, GBWI-83836, GBWI-67450, GBWI-78656
   enzyme: Protein-synthesizing GTPase, encoded by GBWI-78657
3. α-D-galactopyranose + ATP => H+ + α-D-galactose 1-phosphate + ADP (EC 2.7.1.6; GALACTOKIN-RXN)
   enzyme: L-arabinokinase, encoded by GBWI-65765, GBWI-72854
   enzyme: Mevalonate kinase, encoded by GBWI-72963, GBWI-72979
   enzyme: Galactokinase, encoded by GBWI-82239, GBWI-88013
   enzyme: Glucuronokinase, encoded by GBWI-84501
4. UDP-α-D-glucose + α-D-galactose 1-phosphate => UDP-α-D-galactose + α-D-glucopyranose 1-phosphate (EC 2.7.7.12; GALACTURIDYLYLTRANS-RXN)
   enzyme: UTP--hexose-1-phosphate uridylyltransferase, encoded by GBWI-58012
   follows step 1
5. α-D-glucopyranose 1-phosphate <=> D-glucopyranose 6-phosphate (EC 5.4.2.2; PHOSPHOGLUCMUT-RXN)
   enzyme: Phosphomannomutase, encoded by GBWI-66944, GBWI-58796, GBWI-58517, GBWI-66943
   enzyme: Phosphoglucomutase, encoded by GBWI-76839, GBWI-64829, GBWI-87211, GBWI-73191

Genes (66): GBWI-53495, GBWI-50771, GBWI-52738, GBWI-69806, GBWI-68577, GBWI-87314, GBWI-83918, GBWI-83917, GBWI-64444, GBWI-71460, GBWI-85699, GBWI-51654, GBWI-80610, GBWI-86093, GBWI-53590, GBWI-64445, GBWI-68129, GBWI-59559, GBWI-58225, GBWI-53496, GBWI-59635, GBWI-85501, GBWI-77757, GBWI-68734, GBWI-85825, GBWI-53401, GBWI-59753, GBWI-53069, GBWI-83296, GBWI-59423, GBWI-50844, GBWI-83295, GBWI-83691, GBWI-64447, GBWI-83121, GBWI-74390, GBWI-58875, GBWI-59560, GBWI-51382, GBWI-86092, GBWI-80688, GBWI-83439, GBWI-58885, GBWI-88092, GBWI-50164, GBWI-78660, GBWI-83836, GBWI-78657, GBWI-67450, GBWI-78656, GBWI-65765, GBWI-72963, GBWI-72979, GBWI-82239, GBWI-72854, GBWI-88013, GBWI-84501, GBWI-58012, GBWI-66944, GBWI-76839, GBWI-58796, GBWI-64829, GBWI-87211, GBWI-58517, GBWI-66943, GBWI-73191

Identifier: PWY-6317
Synonyms: Leloir pathway
Pathway class: Galactose Degradation
Linked pathways: β-D-galactopyranose -> lactose degradation III; α-D-glucopyranose 1-phosphate -> glucose and glucose-1-phosphate degradation; D-glucopyranose 6-phosphate -> glycolysis I
Evidence in the reference record: experimental

Summary (from the reference record of this pathway):
Summary from MetaCyc: The enzymes of the Leloir pathway (here named galactose degradation I (Leloir pathway)) catalyze the conversion of D-galactose to the more metabolically versatile D-glucopyranose 6-phosphate. This pathway is required since galactose itself cannot be used for glycolysis directly. In most organisms five enzymes are required to catalyze this conversion: a galactose-1-epimerase, a galactokinase, a galactose-1-phosphate uridylyltransferase, a UDP-glucose 4-epimerase, and a β-phosphoglucomutase. Galactose-1-epimerase participates by producing the galactokinase substrate α-D-galactose from its β-anomer [PMID 8647345]. The only product of this pathway is β-D-glucose 6-phosphate. The other product, UDP-α-D-glucose, is consumed by galactose-1-phosphate uridylyltransferase, forming a cycle. The cycle requires an initial amount of UDP-α-D-glucose, which is produced by EC 2.7.7.9, UTP—glucose-1-phosphate uridylyltransferase. The only difference between this pathway and the one described in D-galactose degradation V (Leloir pathway) is at the end of the pathway. Here α-D-glucose 1-phosphate first mutarotates spontaneously to form β-D-glucose 1-phosphate, which is converted to β-D-glucose 6-phosphate by EC 5.4.2.6, β-phosphoglucomutase. In D-galactose degradation V (Leloir pathway) α-D-glucose 1-phosphate is converted directly to D-glucopyranose 6-phosphate by the action of EC 5.4.2.2, phosphoglucomutase (α-D-glucose-1,6-bisphosphate-dependent) or EC 5.4.2.5, phosphoglucomutase (glucose-cofactor).
